Organism: Chryseobacterium ureilyticum. Proteins placed by automatic annotation (unreviewed entries).

Sub-pathway: 7,8-diaminononanoate from 8-amino-7-oxononanoate (SAM route)
Step 1 of 1: adenosylmethionine--8-amino-7-oxononanoate transaminase (EC 2.6.1.62). Genes: bioA (SAMN05421786_111107, A0A1N7QLC1)
  (8S)-8-amino-7-oxononanoate + S-adenosyl-L-methionine = S-adenosyl-4-methylsulfanyl-2-oxobutanoate + (7R,8S)-7,8-diammoniononanoate [RHEA:16861]

Sub-pathway: biotin from 7,8-diaminononanoate
Step 1 of 2: dethiobiotin synthase (EC 6.3.3.3). Genes: bioD (SAMN05421786_111105, A0A1N7QKG6)
  (7R,8S)-7,8-diammoniononanoate + CO2 + ATP = (4R,5S)-dethiobiotin + ADP + phosphate + 3 H(+) [RHEA:15805]
  (7R,8S)-8-amino-7-(carboxyamino)nonanoate + ATP = (4R,5S)-dethiobiotin + ADP + phosphate + H(+) [RHEA:63684]
Step 2 of 2: biotin synthase (EC 2.8.1.6). Genes: bioB (SAMN05421786_111106, A0A1N7QKA3)
  (4R,5S)-dethiobiotin + (sulfur carrier)-SH + 2 reduced [2Fe-2S]-[ferredoxin] + 2 S-adenosyl-L-methionine = (sulfur carrier)-H + biotin + 2 5'-deoxyadenosine + 2 L-methionine + 2 oxidized [2Fe-2S]-[ferredoxin] [RHEA:22060]

Pathway: biotin biosynthesis (cofactor biosynthesis) in Chryseobacterium ureilyticum.
